RNA processing > organelle machinery > pre-RNA splicing > mitochondrial RNA splicing > maturase (MatR)
Lotus japonicus, MapMan bin assignment (MapMan store resource 543)

Identifier: 16.6.1.2.1
Parent bin: RNA processing > organelle machinery > pre-RNA splicing > mitochondrial RNA splicing

Genes assigned to this bin (1):
- g9jls3
